Glycerol degradation via glycerol kinase pathway in Methylomicrobium album BG8

Class: Polyol metabolism. Proteins placed by automatic annotation (unreviewed entries).

Sub-pathway: sn-glycerol 3-phosphate from glycerol
Step 1 of 1: glycerol kinase (EC 2.7.1.30). Genes: glpK (Metal_1855, H8GP35)
  glycerol + ATP = sn-glycerol 3-phosphate + ADP + H(+) [RHEA:21644]
